Thiamine diphosphate biosynthesis in Aspergillus bombycis

Class: Cofactor biosynthesis. Proteins placed by automatic annotation (unreviewed entries).

Sub-pathway: thiamine diphosphate from thiamine
Step 1 of 1: thiamine diphosphokinase (EC 2.7.6.2). Genes: ABOM_000658 (A0A1F8AGF7)
  thiamine + ATP = thiamine diphosphate + AMP + H(+) [RHEA:11576]

Sub-pathway: thiamine phosphate from 4-amino-2-methyl-5-diphosphomethylpyrimidine and 4-methyl-5-(2-phosphoethyl)-thiazole
Step 1 of 1: thiamine phosphate synthase (EC 2.5.1.3); hydroxyethylthiazole kinase (EC 2.7.1.50). Genes: ABOM_002818 (A0A1F8A9M4)
  2-[(2R,5Z)-2-carboxy-4-methylthiazol-5(2H)-ylidene]ethyl phosphate + 4-amino-2-methyl-5-(diphosphooxymethyl)pyrimidine + 2 H(+) = thiamine phosphate + CO2 + diphosphate [RHEA:47844]
  4-methyl-5-(2-phosphooxyethyl)-thiazole + 4-amino-2-methyl-5-(diphosphooxymethyl)pyrimidine + H(+) = thiamine phosphate + diphosphate [RHEA:22328]
  2-(2-carboxy-4-methylthiazol-5-yl)ethyl phosphate + 4-amino-2-methyl-5-(diphosphooxymethyl)pyrimidine + 2 H(+) = thiamine phosphate + CO2 + diphosphate [RHEA:47848]
  5-(2-hydroxyethyl)-4-methylthiazole + ATP = 4-methyl-5-(2-phosphooxyethyl)-thiazole + ADP + H(+) [RHEA:24212]

Not placed at a step:
Member. Genes: ABOM_003561 (A0A1F8ACJ5)
  N(6)-(pyridoxal phosphate)-L-lysyl-[4-amino-5-hydroxymethyl-2-methylpyrimidine phosphate synthase] + L-histidyl-[4-amino-5-hydroxymethyl-2-methylpyrimidine phosphate synthase] + 2 Fe(3+) + 4 H2O = L-lysyl-[4-amino-5-hydroxymethyl-2-methylpyrimidine phosphate synthase] + (2S)-2-amino-5-hydroxy-4-oxopentanoyl-[4-amino-5-hydroxymethyl-2-methylpyrimidine phosphate synthase] + 4-amino-2-methyl-5-(phosphooxymethyl)pyrimidine + 3-oxopropanoate + 2 Fe(2+) + 2 H(+) [RHEA:65756]
